phaeogem Hapterophycus canaliculatus MALE, a genome-scale metabolic model of Hapterophycus canaliculatus: subsystems with one or two reactions (part 7 of 23)

cremeomycin biosynthesis
1. L-Aspartate-4-semialdehyde:NADP+ oxidoreductase (phosphorylating) (ASPARTATE-SEMIALDEHYDE-DEHYDROGENASE-RXN)
   L-aspartate 4-semialdehyde + phosphate + NADP+ ⇌ L-aspartyl-4-phosphate + NADPH + H+  (cytosol)
   Genes: H_canaliculatus_M_contigs12125_1_1 and H_canaliculatus_M_contigs62937_1_1
2. ATP:L-aspartate 4-phosphotransferase (ASPARTATEKIN-RXN)
   L-aspartate + ATP → L-aspartyl-4-phosphate + ADP  (cytosol)
   Genes: (H_canaliculatus_M_contigs30535_1_1) or (H_canaliculatus_M_contigs49947_1_1) or (H_canaliculatus_M_contigs6134_1_1 and H_canaliculatus_M_contigs14322_1_1 and H_canaliculatus_M_contigs38485_1_1 and H_canaliculatus_M_contigs24985_1_1) or (H_canaliculatus_M_contigs43503_1_1) or (H_canaliculatus_M_contigs7106_2_1) or (H_canaliculatus_M_contigs24985_1_1) or (H_canaliculatus_M_contigs13398_1_2) or (H_canaliculatus_M_contigs14322_1_1 and H_canaliculatus_M_contigs24985_1_1 and H_canaliculatus_M_contigs38485_1_1) or (H_canaliculatus_M_contigs50541_1_1) or (H_canaliculatus_M_contigs14322_1_1) or (H_canaliculatus_M_contigs14322_1_1 and H_canaliculatus_M_contigs24985_1_1) or (H_canaliculatus_M_contigs6134_1_1) or (H_canaliculatus_M_contigs49592_1_1) or (H_canaliculatus_M_contigs37807_1_1) or (H_canaliculatus_M_contigs65322_1_1)

grixazone biosynthesis
1. L-Aspartate-4-semialdehyde:NADP+ oxidoreductase (phosphorylating) (ASPARTATE-SEMIALDEHYDE-DEHYDROGENASE-RXN)
   L-aspartate 4-semialdehyde + phosphate + NADP+ ⇌ L-aspartyl-4-phosphate + NADPH + H+  (cytosol)
   Genes: H_canaliculatus_M_contigs12125_1_1 and H_canaliculatus_M_contigs62937_1_1
2. ATP:L-aspartate 4-phosphotransferase (ASPARTATEKIN-RXN)
   L-aspartate + ATP → L-aspartyl-4-phosphate + ADP  (cytosol)
   Genes: (H_canaliculatus_M_contigs30535_1_1) or (H_canaliculatus_M_contigs49947_1_1) or (H_canaliculatus_M_contigs6134_1_1 and H_canaliculatus_M_contigs14322_1_1 and H_canaliculatus_M_contigs38485_1_1 and H_canaliculatus_M_contigs24985_1_1) or (H_canaliculatus_M_contigs43503_1_1) or (H_canaliculatus_M_contigs7106_2_1) or (H_canaliculatus_M_contigs24985_1_1) or (H_canaliculatus_M_contigs13398_1_2) or (H_canaliculatus_M_contigs14322_1_1 and H_canaliculatus_M_contigs24985_1_1 and H_canaliculatus_M_contigs38485_1_1) or (H_canaliculatus_M_contigs50541_1_1) or (H_canaliculatus_M_contigs14322_1_1) or (H_canaliculatus_M_contigs14322_1_1 and H_canaliculatus_M_contigs24985_1_1) or (H_canaliculatus_M_contigs6134_1_1) or (H_canaliculatus_M_contigs49592_1_1) or (H_canaliculatus_M_contigs37807_1_1) or (H_canaliculatus_M_contigs65322_1_1)

L-methionine biosynthesis IV
1. L-Aspartate-4-semialdehyde:NADP+ oxidoreductase (phosphorylating) (ASPARTATE-SEMIALDEHYDE-DEHYDROGENASE-RXN)
   L-aspartate 4-semialdehyde + phosphate + NADP+ ⇌ L-aspartyl-4-phosphate + NADPH + H+  (cytosol)
   Genes: H_canaliculatus_M_contigs12125_1_1 and H_canaliculatus_M_contigs62937_1_1
2. ATP:L-aspartate 4-phosphotransferase (ASPARTATEKIN-RXN)
   L-aspartate + ATP → L-aspartyl-4-phosphate + ADP  (cytosol)
   Genes: (H_canaliculatus_M_contigs30535_1_1) or (H_canaliculatus_M_contigs49947_1_1) or (H_canaliculatus_M_contigs6134_1_1 and H_canaliculatus_M_contigs14322_1_1 and H_canaliculatus_M_contigs38485_1_1 and H_canaliculatus_M_contigs24985_1_1) or (H_canaliculatus_M_contigs43503_1_1) or (H_canaliculatus_M_contigs7106_2_1) or (H_canaliculatus_M_contigs24985_1_1) or (H_canaliculatus_M_contigs13398_1_2) or (H_canaliculatus_M_contigs14322_1_1 and H_canaliculatus_M_contigs24985_1_1 and H_canaliculatus_M_contigs38485_1_1) or (H_canaliculatus_M_contigs50541_1_1) or (H_canaliculatus_M_contigs14322_1_1) or (H_canaliculatus_M_contigs14322_1_1 and H_canaliculatus_M_contigs24985_1_1) or (H_canaliculatus_M_contigs6134_1_1) or (H_canaliculatus_M_contigs49592_1_1) or (H_canaliculatus_M_contigs37807_1_1) or (H_canaliculatus_M_contigs65322_1_1)

ectoine biosynthesis
1. L-Aspartate-4-semialdehyde:NADP+ oxidoreductase (phosphorylating) (ASPARTATE-SEMIALDEHYDE-DEHYDROGENASE-RXN)
   L-aspartate 4-semialdehyde + phosphate + NADP+ ⇌ L-aspartyl-4-phosphate + NADPH + H+  (cytosol)
   Genes: H_canaliculatus_M_contigs12125_1_1 and H_canaliculatus_M_contigs62937_1_1
2. ATP:L-aspartate 4-phosphotransferase (ASPARTATEKIN-RXN)
   L-aspartate + ATP → L-aspartyl-4-phosphate + ADP  (cytosol)
   Genes: (H_canaliculatus_M_contigs30535_1_1) or (H_canaliculatus_M_contigs49947_1_1) or (H_canaliculatus_M_contigs6134_1_1 and H_canaliculatus_M_contigs14322_1_1 and H_canaliculatus_M_contigs38485_1_1 and H_canaliculatus_M_contigs24985_1_1) or (H_canaliculatus_M_contigs43503_1_1) or (H_canaliculatus_M_contigs7106_2_1) or (H_canaliculatus_M_contigs24985_1_1) or (H_canaliculatus_M_contigs13398_1_2) or (H_canaliculatus_M_contigs14322_1_1 and H_canaliculatus_M_contigs24985_1_1 and H_canaliculatus_M_contigs38485_1_1) or (H_canaliculatus_M_contigs50541_1_1) or (H_canaliculatus_M_contigs14322_1_1) or (H_canaliculatus_M_contigs14322_1_1 and H_canaliculatus_M_contigs24985_1_1) or (H_canaliculatus_M_contigs6134_1_1) or (H_canaliculatus_M_contigs49592_1_1) or (H_canaliculatus_M_contigs37807_1_1) or (H_canaliculatus_M_contigs65322_1_1)

platensimycin biosynthesis
1. L-Aspartate-4-semialdehyde:NADP+ oxidoreductase (phosphorylating) (ASPARTATE-SEMIALDEHYDE-DEHYDROGENASE-RXN)
   L-aspartate 4-semialdehyde + phosphate + NADP+ ⇌ L-aspartyl-4-phosphate + NADPH + H+  (cytosol)
   Genes: H_canaliculatus_M_contigs12125_1_1 and H_canaliculatus_M_contigs62937_1_1
2. ATP:L-aspartate 4-phosphotransferase (ASPARTATEKIN-RXN)
   L-aspartate + ATP → L-aspartyl-4-phosphate + ADP  (cytosol)
   Genes: (H_canaliculatus_M_contigs30535_1_1) or (H_canaliculatus_M_contigs49947_1_1) or (H_canaliculatus_M_contigs6134_1_1 and H_canaliculatus_M_contigs14322_1_1 and H_canaliculatus_M_contigs38485_1_1 and H_canaliculatus_M_contigs24985_1_1) or (H_canaliculatus_M_contigs43503_1_1) or (H_canaliculatus_M_contigs7106_2_1) or (H_canaliculatus_M_contigs24985_1_1) or (H_canaliculatus_M_contigs13398_1_2) or (H_canaliculatus_M_contigs14322_1_1 and H_canaliculatus_M_contigs24985_1_1 and H_canaliculatus_M_contigs38485_1_1) or (H_canaliculatus_M_contigs50541_1_1) or (H_canaliculatus_M_contigs14322_1_1) or (H_canaliculatus_M_contigs14322_1_1 and H_canaliculatus_M_contigs24985_1_1) or (H_canaliculatus_M_contigs6134_1_1) or (H_canaliculatus_M_contigs49592_1_1) or (H_canaliculatus_M_contigs37807_1_1) or (H_canaliculatus_M_contigs65322_1_1)

acetyl-CoA biosynthesis III (from citrate)
1. ATP:citrate oxaloacetate-lyase ((pro-3S)-CH2COO- ->acetyl-CoA) (ATP-CITRATE-PRO-S--LYASE-RXN)
   citrate + CoA + ATP → oxaloacetate + acetyl-CoA + phosphate + ADP  (cytosol)
   Genes: (H_canaliculatus_M_contigs13183_1_2) or (H_canaliculatus_M_contigs848_1_1) or (H_canaliculatus_M_contigs848_1_1 and H_canaliculatus_M_contigs13183_1_2)

ATP biosynthesis
1. proton-transporting ATP synthase activity, rotational mechanism (ATPSYN-RXN)
   ATP [cytosol] + H2O [cytosol] + 3 H+ [cytosol] ⇌ ADP [cytosol] + phosphate [cytosol] + 4 H+ [extracellular]
   Genes: (H_canaliculatus_M_contigs6224_1_4) or (H_canaliculatus_M_contigs47665_1_1) or (H_canaliculatus_M_contigs4035_2_2) or (H_canaliculatus_M_contigs33497_1_1) or (H_canaliculatus_M_contigs40252_1_1) or (H_canaliculatus_M_contigs12104_1_1) or (H_canaliculatus_M_contigs31756_1_1) or (H_canaliculatus_M_contigs40252_1_1 and H_canaliculatus_M_contigs36873_1_1 and H_canaliculatus_M_contigs46893_1_1) or (H_canaliculatus_M_contigs33497_1_1 and H_canaliculatus_M_contigs47665_1_1) or (H_canaliculatus_M_contigs3732_1_2) or (H_canaliculatus_M_contigs8292_1_1) or (H_canaliculatus_M_contigs298_1_1) or (H_canaliculatus_M_contigs29635_1_1 and H_canaliculatus_M_contigs78153_1_1) or (H_canaliculatus_M_contigs53606_1_1) or (H_canaliculatus_M_contigs2991_1_1) or (H_canaliculatus_M_contigs12104_1_1 and H_canaliculatus_M_contigs39600_1_1) or (H_canaliculatus_M_contigs29141_1_1 and H_canaliculatus_M_contigs51156_1_1) or (H_canaliculatus_M_contigs25340_1_1) or (H_canaliculatus_M_contigs11808_1_1) or (H_canaliculatus_M_contigs6347_3_1) or (H_canaliculatus_M_contigs14483_4_1) or (H_canaliculatus_M_contigs29141_1_1 and H_canaliculatus_M_contigs6224_1_4 and H_canaliculatus_M_contigs51156_1_1) or (H_canaliculatus_M_contigs33497_1_1 and H_canaliculatus_M_contigs47665_1_1 and H_canaliculatus_M_contigs39600_1_1 and H_canaliculatus_M_contigs12104_1_1) or (H_canaliculatus_M_contigs40252_1_1 and H_canaliculatus_M_contigs36873_1_1) or (H_canaliculatus_M_contigs46893_1_1) or (H_canaliculatus_M_contigs63654_1_1 and H_canaliculatus_M_contigs47956_2_1) or (H_canaliculatus_M_contigs61881_1_1) or (H_canaliculatus_M_contigs3620_2_1) or (H_canaliculatus_M_contigs18039_1_1) or (H_canaliculatus_M_contigs63654_1_1) or (H_canaliculatus_M_contigs53606_1_1 and H_canaliculatus_M_contigs28759_1_1) or (H_canaliculatus_M_contigs55900_1_1)

choline degradation I
1. Choline dehydrogenase (CHD-RXN)
   choline + an oxidized electron carrier ⇌ betaine aldehyde + a reduced two electron carrier  (cytosol)
   Genes: (H_canaliculatus_M_contigs37373_1_1 and H_canaliculatus_M_contigs272_2_1 and H_canaliculatus_M_contigs18228_1_1) or (H_canaliculatus_M_contigs59915_1_1) or (H_canaliculatus_M_contigs2401_2_2)
2. p-cumic alcohol:NAD+ oxidoreductase (BADH-RXN)
   betaine aldehyde + NAD+ + H2O ⇌ 2 H+ + glycine betaine + NADH  (cytosol)
   Genes: (H_canaliculatus_M_contigs69244_1_1 and H_canaliculatus_M_contigs14629_1_1) or (H_canaliculatus_M_contigs272_2_1) or (H_canaliculatus_M_contigs19065_1_1 and H_canaliculatus_M_contigs5431_1_1 and H_canaliculatus_M_contigs10575_1_1 and H_canaliculatus_M_contigs69244_1_1 and H_canaliculatus_M_contigs14629_1_1) or (H_canaliculatus_M_contigs5431_1_1) or (H_canaliculatus_M_contigs69244_1_1 and H_canaliculatus_M_contigs10575_1_1 and H_canaliculatus_M_contigs14629_1_1) or (H_canaliculatus_M_contigs5431_1_1 and H_canaliculatus_M_contigs19065_1_1)

glycine betaine biosynthesis I (Gram-negative bacteria)
1. Choline dehydrogenase (CHD-RXN)
   choline + an oxidized electron carrier ⇌ betaine aldehyde + a reduced two electron carrier  (cytosol)
   Genes: (H_canaliculatus_M_contigs37373_1_1 and H_canaliculatus_M_contigs272_2_1 and H_canaliculatus_M_contigs18228_1_1) or (H_canaliculatus_M_contigs59915_1_1) or (H_canaliculatus_M_contigs2401_2_2)
2. p-cumic alcohol:NAD+ oxidoreductase (BADH-RXN)
   betaine aldehyde + NAD+ + H2O ⇌ 2 H+ + glycine betaine + NADH  (cytosol)
   Genes: (H_canaliculatus_M_contigs69244_1_1 and H_canaliculatus_M_contigs14629_1_1) or (H_canaliculatus_M_contigs272_2_1) or (H_canaliculatus_M_contigs19065_1_1 and H_canaliculatus_M_contigs5431_1_1 and H_canaliculatus_M_contigs10575_1_1 and H_canaliculatus_M_contigs69244_1_1 and H_canaliculatus_M_contigs14629_1_1) or (H_canaliculatus_M_contigs5431_1_1) or (H_canaliculatus_M_contigs69244_1_1 and H_canaliculatus_M_contigs10575_1_1 and H_canaliculatus_M_contigs14629_1_1) or (H_canaliculatus_M_contigs5431_1_1 and H_canaliculatus_M_contigs19065_1_1)

choline degradation IV
1. RXN-6268
   betaine aldehyde hydrate ⇌ betaine aldehyde + H2O  (cytosol)
2. p-cumic alcohol:NAD+ oxidoreductase (BADH-RXN)
   betaine aldehyde + NAD+ + H2O ⇌ 2 H+ + glycine betaine + NADH  (cytosol)
   Genes: (H_canaliculatus_M_contigs69244_1_1 and H_canaliculatus_M_contigs14629_1_1) or (H_canaliculatus_M_contigs272_2_1) or (H_canaliculatus_M_contigs19065_1_1 and H_canaliculatus_M_contigs5431_1_1 and H_canaliculatus_M_contigs10575_1_1 and H_canaliculatus_M_contigs69244_1_1 and H_canaliculatus_M_contigs14629_1_1) or (H_canaliculatus_M_contigs5431_1_1) or (H_canaliculatus_M_contigs69244_1_1 and H_canaliculatus_M_contigs10575_1_1 and H_canaliculatus_M_contigs14629_1_1) or (H_canaliculatus_M_contigs5431_1_1 and H_canaliculatus_M_contigs19065_1_1)

glycine betaine biosynthesis II (Gram-positive bacteria)
1. p-cumic alcohol:NAD+ oxidoreductase (BADH-RXN)
   betaine aldehyde + NAD+ + H2O ⇌ 2 H+ + glycine betaine + NADH  (cytosol)
   Genes: (H_canaliculatus_M_contigs69244_1_1 and H_canaliculatus_M_contigs14629_1_1) or (H_canaliculatus_M_contigs272_2_1) or (H_canaliculatus_M_contigs19065_1_1 and H_canaliculatus_M_contigs5431_1_1 and H_canaliculatus_M_contigs10575_1_1 and H_canaliculatus_M_contigs69244_1_1 and H_canaliculatus_M_contigs14629_1_1) or (H_canaliculatus_M_contigs5431_1_1) or (H_canaliculatus_M_contigs69244_1_1 and H_canaliculatus_M_contigs10575_1_1 and H_canaliculatus_M_contigs14629_1_1) or (H_canaliculatus_M_contigs5431_1_1 and H_canaliculatus_M_contigs19065_1_1)

glycine betaine biosynthesis III (plants)
1. RXN-6268
   betaine aldehyde hydrate ⇌ betaine aldehyde + H2O  (cytosol)
2. p-cumic alcohol:NAD+ oxidoreductase (BADH-RXN)
   betaine aldehyde + NAD+ + H2O ⇌ 2 H+ + glycine betaine + NADH  (cytosol)
   Genes: (H_canaliculatus_M_contigs69244_1_1 and H_canaliculatus_M_contigs14629_1_1) or (H_canaliculatus_M_contigs272_2_1) or (H_canaliculatus_M_contigs19065_1_1 and H_canaliculatus_M_contigs5431_1_1 and H_canaliculatus_M_contigs10575_1_1 and H_canaliculatus_M_contigs69244_1_1 and H_canaliculatus_M_contigs14629_1_1) or (H_canaliculatus_M_contigs5431_1_1) or (H_canaliculatus_M_contigs69244_1_1 and H_canaliculatus_M_contigs10575_1_1 and H_canaliculatus_M_contigs14629_1_1) or (H_canaliculatus_M_contigs5431_1_1 and H_canaliculatus_M_contigs19065_1_1)

uracil degradation I (reductive)
1. 5,6-Dihydrouracil amidohydrolase (DIHYDROPYRIMIDINASE-RXN)
   H2O + 5,6-dihydrouracil ⇌ H+ + 3-ureidopropanoate  (cytosol)
   Genes: H_canaliculatus_M_contigs10477_1_1
2. N-Carbamoyl-beta-alanine amidohydrolase (BETA-UREIDOPROPIONASE-RXN)
   3-ureidopropanoate + H2O + 2 H+ → β-alanine + ammonium + CO2  (cytosol)
   Genes: H_canaliculatus_M_contigs8677_1_1 and H_canaliculatus_M_contigs36929_2_2

L-isoleucine degradation II
1. L-Isoleucine:2-oxoglutarate aminotransferase (BRANCHED-CHAINAMINOTRANSFERILEU-RXN)
   L-isoleucine + 2-oxoglutarate ⇌ L-glutamate + (3S)-3-methyl-2-oxopentanoate  (cytosol)
   Genes: (H_canaliculatus_M_contigs12427_1_1 and H_canaliculatus_M_contigs5220_1_1) or (H_canaliculatus_M_contigs4692_1_1) or (H_canaliculatus_M_contigs9848_1_1) or (H_canaliculatus_M_contigs8355_1_1) or (H_canaliculatus_M_contigs12427_1_1) or (H_canaliculatus_M_contigs5220_1_1) or (H_canaliculatus_M_contigs17229_1_1) or (H_canaliculatus_M_contigs12427_1_1 and H_canaliculatus_M_contigs5220_1_1 and H_canaliculatus_M_contigs17229_1_1) or (H_canaliculatus_M_contigs9848_1_1 and H_canaliculatus_M_contigs8355_1_1) or (H_canaliculatus_M_contigs60714_1_1)

PWY-8184
1. L-Isoleucine:2-oxoglutarate aminotransferase (BRANCHED-CHAINAMINOTRANSFERILEU-RXN)
   L-isoleucine + 2-oxoglutarate ⇌ L-glutamate + (3S)-3-methyl-2-oxopentanoate  (cytosol)
   Genes: (H_canaliculatus_M_contigs12427_1_1 and H_canaliculatus_M_contigs5220_1_1) or (H_canaliculatus_M_contigs4692_1_1) or (H_canaliculatus_M_contigs9848_1_1) or (H_canaliculatus_M_contigs8355_1_1) or (H_canaliculatus_M_contigs12427_1_1) or (H_canaliculatus_M_contigs5220_1_1) or (H_canaliculatus_M_contigs17229_1_1) or (H_canaliculatus_M_contigs12427_1_1 and H_canaliculatus_M_contigs5220_1_1 and H_canaliculatus_M_contigs17229_1_1) or (H_canaliculatus_M_contigs9848_1_1 and H_canaliculatus_M_contigs8355_1_1) or (H_canaliculatus_M_contigs60714_1_1)

anteiso-branched-chain fatty acid biosynthesis
1. L-Isoleucine:2-oxoglutarate aminotransferase (BRANCHED-CHAINAMINOTRANSFERILEU-RXN)
   L-isoleucine + 2-oxoglutarate ⇌ L-glutamate + (3S)-3-methyl-2-oxopentanoate  (cytosol)
   Genes: (H_canaliculatus_M_contigs12427_1_1 and H_canaliculatus_M_contigs5220_1_1) or (H_canaliculatus_M_contigs4692_1_1) or (H_canaliculatus_M_contigs9848_1_1) or (H_canaliculatus_M_contigs8355_1_1) or (H_canaliculatus_M_contigs12427_1_1) or (H_canaliculatus_M_contigs5220_1_1) or (H_canaliculatus_M_contigs17229_1_1) or (H_canaliculatus_M_contigs12427_1_1 and H_canaliculatus_M_contigs5220_1_1 and H_canaliculatus_M_contigs17229_1_1) or (H_canaliculatus_M_contigs9848_1_1 and H_canaliculatus_M_contigs8355_1_1) or (H_canaliculatus_M_contigs60714_1_1)

L-isoleucine biosynthesis V
1. L-Isoleucine:2-oxoglutarate aminotransferase (BRANCHED-CHAINAMINOTRANSFERILEU-RXN)
   L-isoleucine + 2-oxoglutarate ⇌ L-glutamate + (3S)-3-methyl-2-oxopentanoate  (cytosol)
   Genes: (H_canaliculatus_M_contigs12427_1_1 and H_canaliculatus_M_contigs5220_1_1) or (H_canaliculatus_M_contigs4692_1_1) or (H_canaliculatus_M_contigs9848_1_1) or (H_canaliculatus_M_contigs8355_1_1) or (H_canaliculatus_M_contigs12427_1_1) or (H_canaliculatus_M_contigs5220_1_1) or (H_canaliculatus_M_contigs17229_1_1) or (H_canaliculatus_M_contigs12427_1_1 and H_canaliculatus_M_contigs5220_1_1 and H_canaliculatus_M_contigs17229_1_1) or (H_canaliculatus_M_contigs9848_1_1 and H_canaliculatus_M_contigs8355_1_1) or (H_canaliculatus_M_contigs60714_1_1)
2. RXN-18448
   ATP + 2-methylbutanoate + CoA → diphosphate + AMP + (2S)-2-methylbutanoyl-CoA  (cytosol)
   Genes: (H_canaliculatus_M_contigs21954_1_1 and H_canaliculatus_M_contigs53347_1_1 and H_canaliculatus_M_contigs16008_1_1) or (H_canaliculatus_M_contigs53347_1_1 and H_canaliculatus_M_contigs16008_1_1) or (H_canaliculatus_M_contigs50283_1_1) or (H_canaliculatus_M_contigs16008_2_1) or (H_canaliculatus_M_contigs73384_1_1) or (H_canaliculatus_M_contigs42254_1_1) or (H_canaliculatus_M_contigs60808_1_1)

L-leucine degradation III
1. L-Leucine:2-oxoglutarate aminotransferase (BRANCHED-CHAINAMINOTRANSFERLEU-RXN)
   L-leucine + 2-oxoglutarate ⇌ L-glutamate + 4-methyl-2-oxopentanoate  (cytosol)
   Genes: (H_canaliculatus_M_contigs12427_1_1 and H_canaliculatus_M_contigs5220_1_1) or (H_canaliculatus_M_contigs4692_1_1) or (H_canaliculatus_M_contigs9848_1_1) or (H_canaliculatus_M_contigs8355_1_1) or (H_canaliculatus_M_contigs12427_1_1) or (H_canaliculatus_M_contigs5220_1_1) or (H_canaliculatus_M_contigs17229_1_1) or (H_canaliculatus_M_contigs12427_1_1 and H_canaliculatus_M_contigs5220_1_1 and H_canaliculatus_M_contigs17229_1_1) or (H_canaliculatus_M_contigs9848_1_1 and H_canaliculatus_M_contigs8355_1_1) or (H_canaliculatus_M_contigs60714_1_1)

L-leucine degradation IV (Stickland reaction)
1. L-Leucine:2-oxoglutarate aminotransferase (BRANCHED-CHAINAMINOTRANSFERLEU-RXN)
   L-leucine + 2-oxoglutarate ⇌ L-glutamate + 4-methyl-2-oxopentanoate  (cytosol)
   Genes: (H_canaliculatus_M_contigs12427_1_1 and H_canaliculatus_M_contigs5220_1_1) or (H_canaliculatus_M_contigs4692_1_1) or (H_canaliculatus_M_contigs9848_1_1) or (H_canaliculatus_M_contigs8355_1_1) or (H_canaliculatus_M_contigs12427_1_1) or (H_canaliculatus_M_contigs5220_1_1) or (H_canaliculatus_M_contigs17229_1_1) or (H_canaliculatus_M_contigs12427_1_1 and H_canaliculatus_M_contigs5220_1_1 and H_canaliculatus_M_contigs17229_1_1) or (H_canaliculatus_M_contigs9848_1_1 and H_canaliculatus_M_contigs8355_1_1) or (H_canaliculatus_M_contigs60714_1_1)

L-leucine degradation V (oxidative Stickland reaction)
1. L-Leucine:2-oxoglutarate aminotransferase (BRANCHED-CHAINAMINOTRANSFERLEU-RXN)
   L-leucine + 2-oxoglutarate ⇌ L-glutamate + 4-methyl-2-oxopentanoate  (cytosol)
   Genes: (H_canaliculatus_M_contigs12427_1_1 and H_canaliculatus_M_contigs5220_1_1) or (H_canaliculatus_M_contigs4692_1_1) or (H_canaliculatus_M_contigs9848_1_1) or (H_canaliculatus_M_contigs8355_1_1) or (H_canaliculatus_M_contigs12427_1_1) or (H_canaliculatus_M_contigs5220_1_1) or (H_canaliculatus_M_contigs17229_1_1) or (H_canaliculatus_M_contigs12427_1_1 and H_canaliculatus_M_contigs5220_1_1 and H_canaliculatus_M_contigs17229_1_1) or (H_canaliculatus_M_contigs9848_1_1 and H_canaliculatus_M_contigs8355_1_1) or (H_canaliculatus_M_contigs60714_1_1)

odd iso-branched-chain fatty acid biosynthesis
1. L-Leucine:2-oxoglutarate aminotransferase (BRANCHED-CHAINAMINOTRANSFERLEU-RXN)
   L-leucine + 2-oxoglutarate ⇌ L-glutamate + 4-methyl-2-oxopentanoate  (cytosol)
   Genes: (H_canaliculatus_M_contigs12427_1_1 and H_canaliculatus_M_contigs5220_1_1) or (H_canaliculatus_M_contigs4692_1_1) or (H_canaliculatus_M_contigs9848_1_1) or (H_canaliculatus_M_contigs8355_1_1) or (H_canaliculatus_M_contigs12427_1_1) or (H_canaliculatus_M_contigs5220_1_1) or (H_canaliculatus_M_contigs17229_1_1) or (H_canaliculatus_M_contigs12427_1_1 and H_canaliculatus_M_contigs5220_1_1 and H_canaliculatus_M_contigs17229_1_1) or (H_canaliculatus_M_contigs9848_1_1 and H_canaliculatus_M_contigs8355_1_1) or (H_canaliculatus_M_contigs60714_1_1)

L-valine degradation II
1. L-Valine:2-oxoglutarate aminotransferase (BRANCHED-CHAINAMINOTRANSFERVAL-RXN)
   L-valine + 2-oxoglutarate ⇌ L-glutamate + 3-methyl-2-oxobutanoate  (cytosol)
   Genes: (H_canaliculatus_M_contigs12427_1_1 and H_canaliculatus_M_contigs5220_1_1) or (H_canaliculatus_M_contigs4692_1_1) or (H_canaliculatus_M_contigs9848_1_1) or (H_canaliculatus_M_contigs8355_1_1) or (H_canaliculatus_M_contigs12427_1_1) or (H_canaliculatus_M_contigs5220_1_1) or (H_canaliculatus_M_contigs17229_1_1) or (H_canaliculatus_M_contigs12427_1_1 and H_canaliculatus_M_contigs5220_1_1 and H_canaliculatus_M_contigs17229_1_1) or (H_canaliculatus_M_contigs9848_1_1 and H_canaliculatus_M_contigs8355_1_1) or (H_canaliculatus_M_contigs60714_1_1)

L-valine degradation III (oxidative Stickland reaction)
1. L-Valine:2-oxoglutarate aminotransferase (BRANCHED-CHAINAMINOTRANSFERVAL-RXN)
   L-valine + 2-oxoglutarate ⇌ L-glutamate + 3-methyl-2-oxobutanoate  (cytosol)
   Genes: (H_canaliculatus_M_contigs12427_1_1 and H_canaliculatus_M_contigs5220_1_1) or (H_canaliculatus_M_contigs4692_1_1) or (H_canaliculatus_M_contigs9848_1_1) or (H_canaliculatus_M_contigs8355_1_1) or (H_canaliculatus_M_contigs12427_1_1) or (H_canaliculatus_M_contigs5220_1_1) or (H_canaliculatus_M_contigs17229_1_1) or (H_canaliculatus_M_contigs12427_1_1 and H_canaliculatus_M_contigs5220_1_1 and H_canaliculatus_M_contigs17229_1_1) or (H_canaliculatus_M_contigs9848_1_1 and H_canaliculatus_M_contigs8355_1_1) or (H_canaliculatus_M_contigs60714_1_1)

L-alanine biosynthesis I
1. L-Valine:2-oxoglutarate aminotransferase (BRANCHED-CHAINAMINOTRANSFERVAL-RXN)
   L-valine + 2-oxoglutarate ⇌ L-glutamate + 3-methyl-2-oxobutanoate  (cytosol)
   Genes: (H_canaliculatus_M_contigs12427_1_1 and H_canaliculatus_M_contigs5220_1_1) or (H_canaliculatus_M_contigs4692_1_1) or (H_canaliculatus_M_contigs9848_1_1) or (H_canaliculatus_M_contigs8355_1_1) or (H_canaliculatus_M_contigs12427_1_1) or (H_canaliculatus_M_contigs5220_1_1) or (H_canaliculatus_M_contigs17229_1_1) or (H_canaliculatus_M_contigs12427_1_1 and H_canaliculatus_M_contigs5220_1_1 and H_canaliculatus_M_contigs17229_1_1) or (H_canaliculatus_M_contigs9848_1_1 and H_canaliculatus_M_contigs8355_1_1) or (H_canaliculatus_M_contigs60714_1_1)

even iso-branched-chain fatty acid biosynthesis
1. L-Valine:2-oxoglutarate aminotransferase (BRANCHED-CHAINAMINOTRANSFERVAL-RXN)
   L-valine + 2-oxoglutarate ⇌ L-glutamate + 3-methyl-2-oxobutanoate  (cytosol)
   Genes: (H_canaliculatus_M_contigs12427_1_1 and H_canaliculatus_M_contigs5220_1_1) or (H_canaliculatus_M_contigs4692_1_1) or (H_canaliculatus_M_contigs9848_1_1) or (H_canaliculatus_M_contigs8355_1_1) or (H_canaliculatus_M_contigs12427_1_1) or (H_canaliculatus_M_contigs5220_1_1) or (H_canaliculatus_M_contigs17229_1_1) or (H_canaliculatus_M_contigs12427_1_1 and H_canaliculatus_M_contigs5220_1_1 and H_canaliculatus_M_contigs17229_1_1) or (H_canaliculatus_M_contigs9848_1_1 and H_canaliculatus_M_contigs8355_1_1) or (H_canaliculatus_M_contigs60714_1_1)

4-chlorocatechol degradation
1. 4-Carboxymethylenebut-2-en-4-olide lactonohydrolase (CARBOXYMETHYLENEBUTENOLIDASE-RXN)
   cis-dienelactone + H2O → 2-maleylacetate + H+  (cytosol)
   Genes: (H_canaliculatus_M_contigs14278_2_1) or (H_canaliculatus_M_contigs675_1_1) or (H_canaliculatus_M_contigs13370_2_1) or (H_canaliculatus_M_contigs6403_1_1) or (H_canaliculatus_M_contigs14278_2_1 and H_canaliculatus_M_contigs48507_1_1) or (H_canaliculatus_M_contigs65985_1_1 and H_canaliculatus_M_contigs14278_2_1 and H_canaliculatus_M_contigs48507_1_1) or (H_canaliculatus_M_contigs65985_1_1)

3-chlorocatechol degradation II (ortho)
1. 4-Carboxymethylenebut-2-en-4-olide lactonohydrolase (CARBOXYMETHYLENEBUTENOLIDASE-RXN)
   cis-dienelactone + H2O → 2-maleylacetate + H+  (cytosol)
   Genes: (H_canaliculatus_M_contigs14278_2_1) or (H_canaliculatus_M_contigs675_1_1) or (H_canaliculatus_M_contigs13370_2_1) or (H_canaliculatus_M_contigs6403_1_1) or (H_canaliculatus_M_contigs14278_2_1 and H_canaliculatus_M_contigs48507_1_1) or (H_canaliculatus_M_contigs65985_1_1 and H_canaliculatus_M_contigs14278_2_1 and H_canaliculatus_M_contigs48507_1_1) or (H_canaliculatus_M_contigs65985_1_1)

carnosine biosynthesis
1. L-histidine:beta-alanine ligase (ADP-forming) (CARNOSINE-SYNTHASE-RXN)
   β-alanine + L-histidine + ATP → H+ + carnosine + ADP + phosphate  (cytosol)
   Genes: (H_canaliculatus_M_contigs39490_1_1 and H_canaliculatus_M_contigs27632_1_1) or (H_canaliculatus_M_contigs42187_2_1) or (H_canaliculatus_M_contigs39490_1_1) or (H_canaliculatus_M_contigs44856_1_1) or (H_canaliculatus_M_contigs38206_1_1) or (H_canaliculatus_M_contigs42187_2_1 and H_canaliculatus_M_contigs39490_1_1 and H_canaliculatus_M_contigs27632_1_1 and H_canaliculatus_M_contigs23550_1_1) or (H_canaliculatus_M_contigs23550_1_1) or (H_canaliculatus_M_contigs57466_1_1) or (H_canaliculatus_M_contigs1793_2_1) or (H_canaliculatus_M_contigs40046_1_1 and H_canaliculatus_M_contigs70093_1_1 and H_canaliculatus_M_contigs1793_2_1) or (H_canaliculatus_M_contigs4107_2_1)

superoxide radicals degradation
1. hydrogen-peroxide:hydrogen-peroxide oxidoreductase (CATAL-RXN)
   2 hydrogen peroxide → 2 H2O + dioxygen  (cytosol)
   Genes: (H_canaliculatus_M_contigs41214_1_1) or (H_canaliculatus_M_contigs33702_1_1 and H_canaliculatus_M_contigs13093_1_1 and H_canaliculatus_M_contigs41387_1_1) or (H_canaliculatus_M_contigs44688_1_1 and H_canaliculatus_M_contigs16917_1_1) or (H_canaliculatus_M_contigs38_3_1) or (H_canaliculatus_M_contigs13492_1_1) or (H_canaliculatus_M_contigs36583_1_1 and H_canaliculatus_M_contigs41214_1_1 and H_canaliculatus_M_contigs8980_1_1) or (H_canaliculatus_M_contigs44688_1_1) or (H_canaliculatus_M_contigs13093_1_1) or (H_canaliculatus_M_contigs41387_1_1) or (H_canaliculatus_M_contigs33702_1_1) or (H_canaliculatus_M_contigs8980_1_1) or (H_canaliculatus_M_contigs7817_1_1) or (H_canaliculatus_M_contigs4643_2_1) or (H_canaliculatus_M_contigs3270_1_1) or (H_canaliculatus_M_contigs16917_1_1) or (H_canaliculatus_M_contigs4264_1_1) or (H_canaliculatus_M_contigs36583_1_1) or (H_canaliculatus_M_contigs3270_1_1 and H_canaliculatus_M_contigs7817_1_1) or (H_canaliculatus_M_contigs33702_1_1 and H_canaliculatus_M_contigs13093_1_1) or (H_canaliculatus_M_contigs38_3_1 and H_canaliculatus_M_contigs25596_3_1 and H_canaliculatus_M_contigs1475_1_3) or (H_canaliculatus_M_contigs38332_1_1) or (H_canaliculatus_M_contigs54715_1_1) or (H_canaliculatus_M_contigs66844_1_1)
2. Superoxide:superoxide oxidoreductase (SUPEROX-DISMUT-RXN)
   2 superoxide + 2 H+ → hydrogen peroxide + dioxygen  (cytosol)
   Genes: (H_canaliculatus_M_contigs16495_1_1) or (H_canaliculatus_M_contigs15085_1_1 and H_canaliculatus_M_contigs27719_1_1) or (H_canaliculatus_M_contigs2675_1_1) or (H_canaliculatus_M_contigs53509_1_1 and H_canaliculatus_M_contigs70200_1_1) or (H_canaliculatus_M_contigs36068_1_1 and H_canaliculatus_M_contigs59884_2_1) or (H_canaliculatus_M_contigs71143_1_1) or (H_canaliculatus_M_contigs59884_2_1) or (H_canaliculatus_M_contigs54283_1_1 and H_canaliculatus_M_contigs71143_1_1 and H_canaliculatus_M_contigs2675_1_1) or (H_canaliculatus_M_contigs36068_1_1) or (H_canaliculatus_M_contigs15085_1_1) or (H_canaliculatus_M_contigs27389_1_2) or (H_canaliculatus_M_contigs70200_1_1) or (H_canaliculatus_M_contigs54283_1_1 and H_canaliculatus_M_contigs2675_1_1) or (H_canaliculatus_M_contigs54283_1_1) or (H_canaliculatus_M_contigs7420_3_1 and H_canaliculatus_M_contigs8830_1_1)

methanol oxidation to formaldehyde IV
1. hydrogen-peroxide:hydrogen-peroxide oxidoreductase (CATAL-RXN)
   2 hydrogen peroxide → 2 H2O + dioxygen  (cytosol)
   Genes: (H_canaliculatus_M_contigs41214_1_1) or (H_canaliculatus_M_contigs33702_1_1 and H_canaliculatus_M_contigs13093_1_1 and H_canaliculatus_M_contigs41387_1_1) or (H_canaliculatus_M_contigs44688_1_1 and H_canaliculatus_M_contigs16917_1_1) or (H_canaliculatus_M_contigs38_3_1) or (H_canaliculatus_M_contigs13492_1_1) or (H_canaliculatus_M_contigs36583_1_1 and H_canaliculatus_M_contigs41214_1_1 and H_canaliculatus_M_contigs8980_1_1) or (H_canaliculatus_M_contigs44688_1_1) or (H_canaliculatus_M_contigs13093_1_1) or (H_canaliculatus_M_contigs41387_1_1) or (H_canaliculatus_M_contigs33702_1_1) or (H_canaliculatus_M_contigs8980_1_1) or (H_canaliculatus_M_contigs7817_1_1) or (H_canaliculatus_M_contigs4643_2_1) or (H_canaliculatus_M_contigs3270_1_1) or (H_canaliculatus_M_contigs16917_1_1) or (H_canaliculatus_M_contigs4264_1_1) or (H_canaliculatus_M_contigs36583_1_1) or (H_canaliculatus_M_contigs3270_1_1 and H_canaliculatus_M_contigs7817_1_1) or (H_canaliculatus_M_contigs33702_1_1 and H_canaliculatus_M_contigs13093_1_1) or (H_canaliculatus_M_contigs38_3_1 and H_canaliculatus_M_contigs25596_3_1 and H_canaliculatus_M_contigs1475_1_3) or (H_canaliculatus_M_contigs38332_1_1) or (H_canaliculatus_M_contigs54715_1_1) or (H_canaliculatus_M_contigs66844_1_1)

CMP phosphorylation
1. ATP:CMP phosphotransferase (RXN-11832)
   ATP + CMP ⇌ ADP + CDP  (cytosol)
   Genes: (H_canaliculatus_M_contigs23820_2_1) or (H_canaliculatus_M_contigs9301_1_1) or (H_canaliculatus_M_contigs17381_1_1) or (H_canaliculatus_M_contigs16272_4_2) or (H_canaliculatus_M_contigs37629_1_1) or (H_canaliculatus_M_contigs34650_1_4) or (H_canaliculatus_M_contigs17133_1_1 and H_canaliculatus_M_contigs16587_1_1) or (H_canaliculatus_M_contigs16587_1_1) or (H_canaliculatus_M_contigs31754_1_1 and H_canaliculatus_M_contigs17381_1_1) or (H_canaliculatus_M_contigs23820_2_1 and H_canaliculatus_M_contigs37629_1_1) or (H_canaliculatus_M_contigs17133_1_1 and H_canaliculatus_M_contigs20217_1_1 and H_canaliculatus_M_contigs16587_1_1) or (H_canaliculatus_M_contigs6571_1_1 and H_canaliculatus_M_contigs34650_1_4) or (H_canaliculatus_M_contigs34650_1_4 and H_canaliculatus_M_contigs17133_1_1 and H_canaliculatus_M_contigs20217_1_1 and H_canaliculatus_M_contigs6571_1_1 and H_canaliculatus_M_contigs16587_1_1) or (H_canaliculatus_M_contigs6571_1_1) or (H_canaliculatus_M_contigs31754_1_1) or (H_canaliculatus_M_contigs75454_1_1)
2. ATP:nucleoside-diphosphate phosphatransferase (CDPKIN-RXN)
   ATP + CDP → ADP + CTP  (cytosol)
   Genes: (H_canaliculatus_M_contigs7820_1_1) or (H_canaliculatus_M_contigs5416_2_1 and H_canaliculatus_M_contigs2400_2_1) or (H_canaliculatus_M_contigs24190_1_1) or (H_canaliculatus_M_contigs29272_2_1) or (H_canaliculatus_M_contigs37629_1_1) or (H_canaliculatus_M_contigs17381_1_1) or (H_canaliculatus_M_contigs12287_1_1) or (H_canaliculatus_M_contigs1285_1_1) or (H_canaliculatus_M_contigs17133_1_1 and H_canaliculatus_M_contigs16587_1_1) or (H_canaliculatus_M_contigs6801_1_1) or (H_canaliculatus_M_contigs36755_1_1) or (H_canaliculatus_M_contigs34650_1_4) or (H_canaliculatus_M_contigs3822_1_1) or (H_canaliculatus_M_contigs54774_1_1 and H_canaliculatus_M_contigs9824_1_1 and H_canaliculatus_M_contigs23781_1_1) or (H_canaliculatus_M_contigs11677_1_1) or (H_canaliculatus_M_contigs30064_1_1) or (H_canaliculatus_M_contigs9301_1_1) or (H_canaliculatus_M_contigs75894_1_1) or (H_canaliculatus_M_contigs30016_1_1) or (H_canaliculatus_M_contigs5416_2_1) or (H_canaliculatus_M_contigs23781_1_1) or (H_canaliculatus_M_contigs30064_1_1 and H_canaliculatus_M_contigs3822_1_1) or (H_canaliculatus_M_contigs54774_1_1 and H_canaliculatus_M_contigs14695_1_1 and H_canaliculatus_M_contigs24238_1_1 and H_canaliculatus_M_contigs9824_1_1 and H_canaliculatus_M_contigs23781_1_1) or (H_canaliculatus_M_contigs6571_1_1 and H_canaliculatus_M_contigs34650_1_4) or (H_canaliculatus_M_contigs23820_2_1) or (H_canaliculatus_M_contigs7820_1_1 and H_canaliculatus_M_contigs24190_1_1) or (H_canaliculatus_M_contigs9681_1_1) or (H_canaliculatus_M_contigs16587_1_1) or (H_canaliculatus_M_contigs30016_1_1 and H_canaliculatus_M_contigs9681_1_1) or (H_canaliculatus_M_contigs14695_1_1 and H_canaliculatus_M_contigs24238_1_1) or (H_canaliculatus_M_contigs1923_1_1 and H_canaliculatus_M_contigs75169_1_1 and H_canaliculatus_M_contigs32695_1_1 and H_canaliculatus_M_contigs47223_1_1 and H_canaliculatus_M_contigs56341_1_1) or (H_canaliculatus_M_contigs75894_1_1 and H_canaliculatus_M_contigs18167_1_2) or (H_canaliculatus_M_contigs21497_2_1) or (H_canaliculatus_M_contigs6571_1_1) or (H_canaliculatus_M_contigs1923_1_1) or (H_canaliculatus_M_contigs2400_2_1) or (H_canaliculatus_M_contigs21497_2_1 and H_canaliculatus_M_contigs9301_1_1) or (H_canaliculatus_M_contigs66153_1_1) or (H_canaliculatus_M_contigs9824_1_1) or (H_canaliculatus_M_contigs3658_1_1) or (H_canaliculatus_M_contigs50625_1_1) or (H_canaliculatus_M_contigs17133_1_1 and H_canaliculatus_M_contigs20217_1_1 and H_canaliculatus_M_contigs16587_1_1) or (H_canaliculatus_M_contigs75454_1_1) or (H_canaliculatus_M_contigs72867_1_1) or (H_canaliculatus_M_contigs33528_1_1)

cellulose biosynthesis
1. CELLULOSE-SYNTHASE-UDP-FORMING-RXN
   UDP-α-D-glucose + cellulose → cellulose + UDP  (cytosol)
   Genes: (H_canaliculatus_M_contigs6332_1_1) or (H_canaliculatus_M_contigs18179_1_1) or (H_canaliculatus_M_contigs11763_1_1) or (H_canaliculatus_M_contigs18047_1_1) or (H_canaliculatus_M_contigs3541_1_1) or (H_canaliculatus_M_contigs19394_1_1 and H_canaliculatus_M_contigs173_1_1) or (H_canaliculatus_M_contigs20047_3_1) or (H_canaliculatus_M_contigs20760_1_4) or (H_canaliculatus_M_contigs57454_1_1) or (H_canaliculatus_M_contigs5117_1_1) or (H_canaliculatus_M_contigs52462_1_1) or (H_canaliculatus_M_contigs14314_1_1 and H_canaliculatus_M_contigs19097_2_1 and H_canaliculatus_M_contigs52409_1_1) or (H_canaliculatus_M_contigs18179_1_1 and H_canaliculatus_M_contigs18047_1_1) or (H_canaliculatus_M_contigs54310_1_1 and H_canaliculatus_M_contigs20760_1_4 and H_canaliculatus_M_contigs22407_1_1) or (H_canaliculatus_M_contigs10207_1_1) or (H_canaliculatus_M_contigs6257_1_1 and H_canaliculatus_M_contigs49858_1_1 and H_canaliculatus_M_contigs43339_1_1 and H_canaliculatus_M_contigs25484_1_1 and H_canaliculatus_M_contigs25713_1_5 and H_canaliculatus_M_contigs31156_1_1 and H_canaliculatus_M_contigs24689_1_1 and H_canaliculatus_M_contigs36892_1_1 and H_canaliculatus_M_contigs2597_2_1 and H_canaliculatus_M_contigs56488_1_1 and H_canaliculatus_M_contigs40127_1_1) or (H_canaliculatus_M_contigs67667_1_1) or (H_canaliculatus_M_contigs14314_1_1 and H_canaliculatus_M_contigs19097_2_1) or (H_canaliculatus_M_contigs19097_2_1) or (H_canaliculatus_M_contigs51185_1_1) or (H_canaliculatus_M_contigs16943_1_1) or (H_canaliculatus_M_contigs34728_1_1)

choline-O-sulfate degradation
1. Choline sulfate sulfohydrolase (CHOLINE-SULFATASE-RXN)
   H2O + choline sulfate → H+ + sulfate + choline  (cytosol)
   Genes: H_canaliculatus_M_contigs61149_1_1

chondroitin sulfate biosynthesis
1. 3'-phosphoadenosine 5'-phosphosulfate (PAPS):chondroitin sulfate sulfotransferase (CHONDROITIN-6-SULFOTRANSFERASE-RXN)
   3'-phosphoadenylyl-sulfate + chondroitin-[core protein] → adenosine 3',5'-bisphosphate + a [chondroitin-sulfate] containing 6-O-sulfo-N-acetylgalactosamine + H+  (cytosol)
   Genes: H_canaliculatus_M_contigs4684_1_1

salinosporamide A biosynthesis
1. Chorismate pyruvatemutase (CHORISMATEMUT-RXN)
   chorismate ⇌ prephenate  (cytosol)
   Genes: (H_canaliculatus_M_contigs2576_2_1) or (H_canaliculatus_M_contigs14985_1_1)

bacilysin biosynthesis
1. Chorismate pyruvatemutase (CHORISMATEMUT-RXN)
   chorismate ⇌ prephenate  (cytosol)
   Genes: (H_canaliculatus_M_contigs2576_2_1) or (H_canaliculatus_M_contigs14985_1_1)

creatine-phosphate biosynthesis
1. ATP:creatine N-phosphotransferase (CREATINE-KINASE-RXN)
   creatine + ATP ⇌ H+ + Nω-phosphocreatine + ADP  (cytosol)
   Genes: (H_canaliculatus_M_contigs23034_1_1) or (H_canaliculatus_M_contigs63625_1_1 and H_canaliculatus_M_contigs15932_1_1) or (H_canaliculatus_M_contigs23034_1_1 and H_canaliculatus_M_contigs22962_1_1) or (H_canaliculatus_M_contigs6379_2_1 and H_canaliculatus_M_contigs63625_1_1 and H_canaliculatus_M_contigs15932_1_1) or (H_canaliculatus_M_contigs6379_2_1) or (H_canaliculatus_M_contigs15932_1_1) or (H_canaliculatus_M_contigs63625_1_1)

mangrove triterpenoid biosynthesis
1. (S)-2,3-Epoxysqualene mutase (cyclizing, cycloartenol-forming) (CYCLOARTENOL-SYNTHASE-RXN)
   (3S)-2,3-epoxy-2,3-dihydrosqualene → cycloartenol  (cytosol)
   Genes: (H_canaliculatus_M_contigs57188_1_1) or (H_canaliculatus_M_contigs6483_1_3) or (H_canaliculatus_M_contigs7358_1_1) or (H_canaliculatus_M_contigs51241_1_1) or (H_canaliculatus_M_contigs51241_1_1 and H_canaliculatus_M_contigs7358_1_1 and H_canaliculatus_M_contigs57188_1_1 and H_canaliculatus_M_contigs6483_1_3)